Organism: Candidatus Ichthyocystis hellenicum. Proteins placed by automatic annotation (unreviewed entries).

Other members. Genes: acpP (Ark11_0762, A0A0S4M2U3)

Pathway: KDO(2)-lipid A biosynthesis (glycolipid biosynthesis) in Candidatus Ichthyocystis hellenicum.
